Organism: Eucalyptus grandis
Source: MapMan bin assignment (PLAZA 5.0)

Genes assigned to this bin (7):
- LOC104434099 (alkaline/neutral invertase C, mitochondrial)
- LOC104454110 (neutral/alkaline invertase 3, chloroplastic)
- LOC104449505 (probable alkaline/neutral invertase D)
- LOC104421280 (alkaline/neutral invertase E, chloroplastic)
- LOC104453398 (probable alkaline/neutral invertase B)
- LOC104448846 (probable alkaline/neutral invertase B)
- LOC104414686 (alkaline/neutral invertase A, mitochondrial)

MapMan bin: Carbohydrate metabolism > sucrose metabolism > degradation > invertase activities > alkaline sucrose-specific invertase (CIN)
Identifier: 3.1.4.1.3
Parent bin: Carbohydrate metabolism > sucrose metabolism > degradation > invertase activities
